A KEGG organism pathway
Organism: Aerococcus loyolae (Prokaryotes > Bacteria > Bacilli > Aerococcus)
Derived from the reference map by orthology, which does not show that the pathway is active here.

## Reactions
Propanoyl phosphate <=> Propanoyl-CoA. Propanoyl-CoA + Orthophosphate <=> Propanoyl phosphate + CoA (R00921, EC 2.3.1.8). Catalysed by phosphate acetyltransferase: pta (CJ190_006410).
Thiamin diphosphate + 2-Oxobutanoate => 2-(alpha-Hydroxypropyl)thiamine diphosphate. 2-Oxobutanoate + Thiamin diphosphate <=> 2-(alpha-Hydroxypropyl)thiamine diphosphate + CO2 (R10996, EC 1.2.4.4). Catalysed by 2-oxoisovalerate dehydrogenase E1 component subunit alpha: CJ190_009205; 2-oxoisovalerate dehydrogenase E1 component subunit beta: CJ190_009210.
2-(alpha-Hydroxypropyl)thiamine diphosphate + Enzyme N6-(lipoyl)lysine <=> Enzyme N6-(S-propyldihydrolipoyl)lysine + Thiamin diphosphate (R10997, EC 1.2.4.4). Catalysed by 2-oxoisovalerate dehydrogenase E1 component subunit alpha: CJ190_009205; 2-oxoisovalerate dehydrogenase E1 component subunit beta: CJ190_009210.
Enzyme N6-(S-propyldihydrolipoyl)lysine => Enzyme N6-(dihydrolipoyl)lysine + Propanoyl-CoA. Propanoyl-CoA + Enzyme N6-(dihydrolipoyl)lysine <=> CoA + Enzyme N6-(S-propyldihydrolipoyl)lysine (R10998, EC 2.3.1.168). Catalysed by 2-oxoisovalerate dehydrogenase E2 component (dihydrolipoyl transacylase): CJ190_009215.
Enzyme N6-(dihydrolipoyl)lysine => Enzyme N6-(lipoyl)lysine. Enzyme N6-(dihydrolipoyl)lysine + NAD+ <=> Enzyme N6-(lipoyl)lysine + NADH + H+ (R07618, EC 1.8.1.4). Catalysed by dihydrolipoyl dehydrogenase: lpdA (CJ190_002110), CJ190_002510, lpdA (CJ190_009200).
Propanoate <=> Propanoyl-CoA. Acetyl-CoA + Propanoate <=> Acetate + Propanoyl-CoA (R00928, EC 2.8.3.1). Catalysed by propionate CoA-transferase: CJ190_004215.
Propanoate <=> Propanoyl phosphate. ATP + Propanoate <=> ADP + Propanoyl phosphate (R01353, EC 2.7.2.1). Catalysed by acetate kinase: CJ190_005140.
Propenoyl-CoA => Propanoyl-CoA. Propanoyl-CoA + NADP+ <=> Propenoyl-CoA + NADPH + H+ (R00919, EC 1.3.1.-). Catalysed by acrylyl-CoA reductase (NADPH): CJ190_006925.
Acetyl-CoA => Malonyl-CoA. ATP + Acetyl-CoA + HCO3- <=> ADP + Orthophosphate + Malonyl-CoA (R00742, EC 6.4.1.2). Catalysed by acetyl-CoA carboxylase, biotin carboxylase subunit: accC (CJ190_004995); acetyl-CoA carboxylase carboxyl transferase subunit alpha: accA (CJ190_004985); acetyl-CoA carboxylase carboxyl transferase subunit beta: accD (CJ190_004990); acetyl-CoA carboxylase biotin carboxyl carrier protein: accB (CJ190_005005).
2-Hydroxybutanoic acid <=> 2-Oxobutanoate. 2-Hydroxybutanoic acid + NAD+ <=> 2-Oxobutanoate + NADH + H+ (R01000, EC 1.1.1.27). Catalysed by L-lactate dehydrogenase: CJ190_005145, CJ190_006955.
Glycerone phosphate => Methylglyoxal. Glycerone phosphate <=> Methylglyoxal + Orthophosphate (R01016, EC 4.2.3.3). Catalysed by methylglyoxal synthase: mgsA (CJ190_005840).
Propane-1,2-diol <=> (S)-Lactaldehyde. Propane-1,2-diol + NAD+ <=> (S)-Lactaldehyde + NADH + H+ (R02257, EC 1.1.1.77). Catalysed by lactaldehyde reductase: fucO (CJ190_000145).
(S)-Lactate <=> Lactoyl-CoA. Lactoyl-CoA + Propanoate <=> (S)-Lactate + Propanoyl-CoA (R01449, EC 2.8.3.1). Catalysed by propionate CoA-transferase: CJ190_004215.

Name of this pathway: Propanoate metabolism - Aerococcus loyolae
KEGG pathway aloy00640
Class: Metabolism > Carbohydrate metabolism
